Target: Msh5
Organism: Mus musculus (translated from human by orthology)
Identifier: A0A0R4IZY8

Regulation collected from pathway and interaction resources:
- Abl1 (Tyrosine-protein kinase ABL1) acts on Msh5 [HINT, IntAct, Lit-BM-17, REACH, SPIKE, Sparser; PMID 16397227, 19442657, 22401567, 20841568]
- Ar (Androgen receptor) regulates transcription of Msh5 [HTRIdb; PMID 20610535]
- E2f4 (Transcription factor E2F4) regulates transcription of Msh5 [ENCODE-proximal, HTRIdb; PMID 17531812]
- Binding partners, no direction known: Msh4 [HINT, HPRD, IntAct, Lit-BM-17, SPIKE; PMID 10029069, 12591739, 15489243, 16397227, 22401567, 9787078, 16122992, 16189514]